Citrate cycle (TCA cycle) - Candidatus Nitrososphaera gargensis
KEGG pathway nga00020
Organism: Candidatus Nitrososphaera gargensis (Prokaryotes > Archaea > Nitrososphaerota > Nitrososphaera)
Genes are placed on KEGG's reference pathway by orthology. The organism may not use every step.
Class: Metabolism > Carbohydrate metabolism

Citrate cycle, first carbon oxidation, oxaloacetate => 2-oxoglutarate (module M00010, complete in this genome):
Step 1: Oxaloacetate + Acetyl-CoA <=> Citrate. Citrate + CoA <=> Acetyl-CoA + H2O + Oxaloacetate (R00351, EC 2.3.3.5). Catalysed by 2-methylcitrate synthase: gltA (Ngar_c03720).
Step 2: Citrate <=> Isocitrate. Citrate <=> cis-Aconitate + H2O (R01325, EC 4.2.1.3). Catalysed by aconitate hydratase: aco (Ngar_c28500). Then: Isocitrate <=> cis-Aconitate + H2O (R01900, EC 4.2.1.3). Catalysed by aconitate hydratase: aco. Alternatively: Citrate <=> Isocitrate (R01324, EC 4.2.1.3). Catalysed by aconitate hydratase: aco.
Step 3: Isocitrate <=> 2-Oxoglutarate. Isocitrate + NAD+ <=> 2-Oxoglutarate + CO2 + NADH + H+ (R00709, EC 1.1.1.41). Catalysed by isocitrate dehydrogenase (NAD+): icd (Ngar_c25160).

Citrate cycle (TCA cycle, Krebs cycle) (module M00009, partly present):
Step 1: Acetyl-CoA + Oxaloacetate <=> Citrate. Reaction R00351 (gltA), as in step 1 of module M00010.
Step 2: Citrate <=> Isocitrate. Reaction R01325 (aco), as in step 2 of module M00010. Then: Reaction R01900 (aco), as in step 2 of module M00010. Alternatively: Reaction R01324 (aco), as in step 2 of module M00010.
Step 3: Isocitrate <=> 2-Oxoglutarate. Reaction R00709 (icd), as in step 3 of module M00010.
Step 4: 2-Oxoglutarate + Enzyme N6-(lipoyl)lysine => [Dihydrolipoyllysine-residue succinyltransferase] S-succinyldihydrolipoyllysine. Reaction R00621 then R03316 or R01700. No gene is listed for this step.
Step 5: [Dihydrolipoyllysine-residue succinyltransferase] S-succinyldihydrolipoyllysine <=> Succinyl-CoA + Enzyme N6-(dihydrolipoyl)lysine. Reaction R02570. No gene is listed for this step.
Step 6: Enzyme N6-(dihydrolipoyl)lysine <=> Enzyme N6-(lipoyl)lysine. Reaction R07618. No gene is listed for this step.
- Alternative to steps 4-5: 2-Oxoglutarate <=> Succinyl-CoA. 2 Reduced ferredoxin + Succinyl-CoA + CO2 + 2 H+ <=> 2 Oxidized ferredoxin + 2-Oxoglutarate + CoA (R01197, EC 1.2.7.11, 1.2.7.3). Catalysed by 2-oxoglutarate/2-oxoacid ferredoxin oxidoreductase subunit alpha: korA (Ngar_c28550); 2-oxoglutarate/2-oxoacid ferredoxin oxidoreductase subunit beta: korB (Ngar_c28560).
Step 7: Succinyl-CoA <=> Succinate. ATP + Succinate + CoA <=> ADP + Orthophosphate + Succinyl-CoA (R00405, EC 6.2.1.5). Catalysed by succinyl-CoA synthetase alpha subunit: sucD (Ngar_c15470); succinyl-CoA synthetase beta subunit: sucC (Ngar_c15460).
Step 8: Succinate <=> Fumarate. Quinone + Succinate <=> Hydroquinone + Fumarate (R02164, EC 1.3.5.1). Catalysed by succinate dehydrogenase flavoprotein subunit: sdhA (Ngar_c20970); succinate dehydrogenase iron-sulfur subunit: sdhB (Ngar_c21000); succinate dehydrogenase cytochrome b subunit: sdhC (Ngar_c20980); succinate dehydrogenase membrane anchor subunit: sdhD (Ngar_c20990).
Step 9: Fumarate <=> (S)-Malate. Reaction R01082. No gene is listed for this step.
Step 10: (S)-Malate <=> Oxaloacetate. (S)-Malate + NAD+ <=> Oxaloacetate + NADH + H+ (R00342, EC 1.1.1.37). Catalysed by malate dehydrogenase: mdh (Ngar_c01960).

Further reactions:
- Pyruvate <=> Acetyl-CoA. 2 Reduced ferredoxin + Acetyl-CoA + CO2 + 2 H+ <=> 2 Oxidized ferredoxin + Pyruvate + CoA (R01196, EC 1.2.7.11). Catalysed by 2-oxoglutarate/2-oxoacid ferredoxin oxidoreductase subunit alpha: korA; 2-oxoglutarate/2-oxoacid ferredoxin oxidoreductase subunit beta: korB.
- Oxaloacetate => Phosphoenolpyruvate. ATP + Oxaloacetate <=> ADP + Phosphoenolpyruvate + CO2 (R00341, EC 4.1.1.49). Catalysed by phosphoenolpyruvate carboxykinase (ATP): pckA (Ngar_c24240).

Modules complete in this genome:
- Citrate cycle, first carbon oxidation, oxaloacetate => 2-oxoglutarate (M00010)
- Gluconeogenesis, oxaloacetate => fructose-6P (M00003)
